# Nucleotide metabolism > pyrimidines > catabolism > dihydopyrimidine aminohydrolase (PYD2)

Organism: Citrus clementina
Source: MapMan bin assignment (PLAZA 5.0)

Genes assigned to this bin (1):
- LOC18050805 (dihydropyrimidinase)

Identifier: 6.2.4.4
Parent bin: Nucleotide metabolism > pyrimidines > catabolism
